Riboflavin metabolism in Leifsonia xyli SE134
Subsystem of EMBL GEMs Leifsonia xyli SE134, a genome-scale metabolic model of Leifsonia xyli SE134. It holds 3 reactions and 3 genes.
The model file names no subsystems; reactions are grouped by the subsystem or pathway that their identifiers have in BiGG, VMH, KEGG or MetaCyc, so a group may be only a fragment of its pathway.

reaction | equation | compartment | EC | gene rule | PMID
ACP1_FMN: ACP1 FMN | FMN + H2O -> Phosphate + Riboflavin | cytosol | 3.1.3.2 | WP_064111637.1 | -
GTPCII: GTP cyclohydrolase II | GTP + 3 H2O -> Formate + 2 H+ + Diphosphate + 2 5 Diamino 6 hydroxy 4 5 phosphoribosylamino pyrimidine | cytosol | - | WP_064111098.1 | -
DHPPDA: Diaminohydroxyphosphoribosylaminopyrimidine deaminase | H+ + H2O + 2 5 Diamino 6 hydroxy 4 5 phosphoribosylamino pyrimidine -> 5-Amino-6-(5'-phosphoribosylamino)uracil + Ammonium | cytosol | - | WP_064111100.1 | -

Genes: WP_064111637.1, WP_064111100.1, WP_064111098.1